EMBL GEMs Magnetospirillum magneticum AMB 1: NAD Metabolism
Organism: Magnetospirillum magneticum AMB 1
3 reactions and 3 genes.
The model file names no subsystems; reactions are grouped by the subsystem or pathway that their identifiers have in BiGG, VMH, KEGG or MetaCyc, so a group may be only a fragment of its pathway.

1. Nicotinate-mononucleotide adenylyltransferase, EC 6.3.5.1
   ATP + Deamino-NAD+ + L-Glutamine + H2O → AMP + L-Glutamate + H+ + Nicotinamide adenine dinucleotide + Diphosphate  (cytosol)
   Genes: WP_011383645.1

2. NMN synthetase, EC 2.4.2.12
   H+ + Nicotinamide + 5-Phospho-alpha-D-ribose 1-diphosphate → NMN + Diphosphate  (cytosol)
   Genes: WP_011385117.1

3. Nicotinamide ribonucleotide phosphohydrolase, EC 3.1.3.5
   H2O + NMN → Phosphate + N Ribosylnicotinamide C11H15N2O5  (cytosol)
   Genes: WP_011385964.1